Organism: Naganishia liquefaciens. Proteins placed by automatic annotation (unreviewed entries).

Member: molybdopterin synthase (EC 2.8.1.12). Genes: TSR3 (NliqN6_0591, A0A8H3YCE4)
  2 [molybdopterin-synthase sulfur-carrier protein]-C-terminal-Gly-aminoethanethioate + cyclic pyranopterin phosphate + H2O = molybdopterin + 2 [molybdopterin-synthase sulfur-carrier protein]-C-terminal Gly-Gly + 2 H(+) [RHEA:26333]
Member: molybdopterin molybdotransferase (EC 2.10.1.1); molybdopterin adenylyltransferase (EC 2.7.7.75). Genes: NliqN6_0752 (A0A8H3TNJ6), NliqN6_5024 (A0A8H3TWX5)
  adenylyl-molybdopterin + molybdate = Mo-molybdopterin + AMP + H(+) [RHEA:35047]
  molybdopterin + ATP + H(+) = adenylyl-molybdopterin + diphosphate [RHEA:31331]
Member: GTP 3',8-cyclase (EC 4.1.99.22). Genes: NliqN6_5890 (A0A8H3TYN9)
  GTP + AH2 + S-adenosyl-L-methionine = (8S)-3',8-cyclo-7,8-dihydroguanosine 5'-triphosphate + 5'-deoxyadenosine + L-methionine + A + H(+) [RHEA:49576]

Pathway: molybdopterin biosynthesis (cofactor biosynthesis) in Naganishia liquefaciens.
